Solute transport > carrier-mediated transport > MFS superfamily > DHA-1 family > metal chelator transporter (TCR)
Capsicum annuum, MapMan bin assignment (PLAZA 5.0)

Identifier: 24.2.2.2.2
Parent bin: Solute transport > carrier-mediated transport > MFS superfamily > DHA-1 family

Genes assigned to this bin (6):
CAN.G126.20, CAN.G234.15, CAN.G311.77, CAN.G401.20, CAN.G588.105, CAN.G730.35
